L-isoleucine biosynthesis in Qipengyuania algicida

Class: Amino-acid biosynthesis. Proteins placed by automatic annotation (unreviewed entries).

Sub-pathway: L-isoleucine from 2-oxobutanoate
Step 1 of 4: acetolactate synthase (EC 2.2.1.6). Genes: ilvB (GRI58_08870, A0A845AH17), ilvN (GRI58_08875, A0A845AJA1)
  2 pyruvate + H(+) = (2S)-2-acetolactate + CO2 [RHEA:25249]
Step 2 of 4: ketol-acid reductoisomerase (NADP(+)) (EC 1.1.1.86); ketol-acid reductoisomerase [NAD(P)(+)] (EC 1.1.1.383). Genes: ilvC (GRI58_08880, A0A845AK63)
  (2R)-2,3-dihydroxy-3-methylbutanoate + NADP(+) = (2S)-2-acetolactate + NADPH + H(+) [RHEA:22068]
  (2R,3R)-2,3-dihydroxy-3-methylpentanoate + NADP(+) = (S)-2-ethyl-2-hydroxy-3-oxobutanoate + NADPH + H(+) [RHEA:13493]
Step 3 of 4: dihydroxy-acid dehydratase (EC 4.2.1.9). Genes: ilvD (GRI58_08995, A0A845AHM6)
  (2R)-2,3-dihydroxy-3-methylbutanoate = 3-methyl-2-oxobutanoate + H2O [RHEA:24809]
  (2R,3R)-2,3-dihydroxy-3-methylpentanoate = (S)-3-methyl-2-oxopentanoate + H2O [RHEA:27694]
Step 4 of 4: branched-chain-amino-acid transaminase (EC 2.6.1.42). Genes: GRI58_10250 (A0A845AJX2)
  L-valine + 2-oxoglutarate = 3-methyl-2-oxobutanoate + L-glutamate [RHEA:24813]
  L-isoleucine + 2-oxoglutarate = (S)-3-methyl-2-oxopentanoate + L-glutamate [RHEA:24801]
  L-leucine + 2-oxoglutarate = 4-methyl-2-oxopentanoate + L-glutamate [RHEA:18321]
